# Thiamine metabolism - Theileria orientalis
KEGG pathway tot00730
Organism: Theileria orientalis (Eukaryotes > Protists > Alveolates > Apicomplexans)
Genes are placed on KEGG's reference pathway by orthology. The organism may not use every step.
Class: Metabolism > Metabolism of cofactors and vitamins

Reactions
Thiamin diphosphate => Thiamin triphosphate. Thiamin diphosphate + ADP <=> Thiamin triphosphate + AMP (R11319, EC 2.7.4.3). Catalysed by adenylate kinase: TOT_010000582.
D-Glyceraldehyde 3-phosphate + Pyruvate => 1-Deoxy-D-xylulose 5-phosphate. Pyruvate + D-Glyceraldehyde 3-phosphate <=> 1-Deoxy-D-xylulose 5-phosphate + CO2 (R05636, EC 2.2.1.7). Catalysed by 1-deoxy-D-xylulose-5-phosphate synthase: TOT_010000496.
